Pathway: Butanoate metabolism - Leptotrichia rugosa
KEGG pathway lrug00650
Organism: Leptotrichia rugosa (Prokaryotes > Bacteria > Fusobacteriota > Leptotrichia)
Derived from the reference map by orthology, which does not show that the pathway is active here.
Only part of this genome's gene assignments is listed here.
Class: Metabolism > Carbohydrate metabolism

Reactions:
Pyruvate => Acetyl-CoA. Acetyl-CoA + Formate <=> CoA + Pyruvate (R00212, EC 2.3.1.54). Catalysed by formate C-acetyltransferase: pflB (AB8B22_00875).
Pyruvate => (S)-2-Acetolactate. (S)-2-Acetolactate + CO2 <=> 2 Pyruvate (R00226, EC 2.2.1.6). Catalysed by acetolactate synthase I/II/III large subunit: ilvB (AB8B22_07160); acetolactate synthase I/III small subunit: ilvN (AB8B22_07155).
Pyruvate => Acetyl-CoA. 2 Reduced ferredoxin + Acetyl-CoA + CO2 + 2 H+ <=> 2 Oxidized ferredoxin + Pyruvate + CoA (R01196, EC 1.2.7.1). Catalysed by pyruvate-ferredoxin/flavodoxin oxidoreductase: nifJ (AB8B22_07835).
Butanal => Butanoyl-CoA. Butanal + CoA + NAD+ <=> Butanoyl-CoA + NADH + H+ (R01172, EC 1.2.1.10). Catalysed by acetaldehyde dehydrogenase / alcohol dehydrogenase: adhE (AB8B22_00095).
Crotonoyl-CoA => Butanoyl-CoA. Butanoyl-CoA + NAD+ <=> Crotonoyl-CoA + NADH + H+ (R01171, EC 1.3.1.44). Catalysed by enoyl-[acyl-carrier protein] reductase / trans-2-enoyl-CoA reductase (NAD+): fabV (AB8B22_05765).
